Pathway: Histidine metabolism - Hermetia illucens (black soldier fly)
KEGG pathway his00340
Organism: Hermetia illucens (black soldier fly) (Eukaryotes > Animals > Insects > Diptera)
Projected from a reference pathway through KEGG orthologs, so not all of it need apply to this organism.
Class: Metabolism > Amino acid metabolism

Reactions:
- Imidazole-4-acetaldehyde => Imidazole-4-acetate. Imidazole-4-acetaldehyde + NAD+ + H2O <=> Imidazole-4-acetate + NADH + H+ (R04065, EC 1.2.1.3). Catalysed by aldehyde dehydrogenase (NAD+): Aldh (119653748), 119658905, 119658906, 119659499, 119659862, 119660003, 119660009; aldehyde dehydrogenase family 7 member A1: 119657503.
- Carnosine => L-Histidine. Carnosine + H2O <=> beta-Alanine + L-Histidine (R01166, EC 3.4.13.18). Catalysed by cytosolic nonspecific dipeptidase: 119649821, Cndp2 (119660005).
- L-Histidine => Histamine. L-Histidine <=> Histamine + CO2 (R01167, EC 4.1.1.22). Catalysed by histidine decarboxylase: Hdc (119646648).
- Methylimidazole acetaldehyde => Methylimidazoleacetic acid. Methylimidazole acetaldehyde + NAD+ + H2O <=> Methylimidazoleacetic acid + NADH + H+ (R04996, EC 1.2.1.5). Catalysed by aldehyde dehydrogenase (NAD(P)+): Aldh-III (119646976).
- Carnosine => beta-Alanyl-N(pi)-methyl-L-histidine. S-Adenosyl-L-methionine + Carnosine <=> S-Adenosyl-L-homocysteine + beta-Alanyl-N(pi)-methyl-L-histidine (R02144, EC 2.1.1.22). Catalysed by carnosine N-methyltransferase: 119653628.
